# Enzyme classification > EC_5 isomerases > EC_5.4 intramolecular transferase

Organism: Vanilla planifolia
Source: MapMan bin assignment (PLAZA 5.0)

Genes assigned to this bin (4):
HPP92_019396, HPP92_012786, HPP92_022876, HPP92_028104

Identifier: 50.5.4
Parent bin: Enzyme classification > EC_5 isomerases
